699041.3 (emmamglass/ProbioticsAndWomensHealth): Butanoate metabolism
Organism: Corynebacterium hindlerae
3 reactions and 2 genes.
The model file names no subsystems; reactions are grouped by the subsystem or pathway that their identifiers have in BiGG, VMH, KEGG or MetaCyc, so a group may be only a fragment of its pathway.
The model names genes by KEGG entries, such as paed:G5B38_11370. These are probably homologs, not this organism's own genes.

- (S,S)-2,3-Butanediol + NAD ⇌ NADH + H+ + ACTN in the cytosol. (S,S)-Butane-2,3-diol:NAD+ oxidoreductase (EC 1.1.1.76), encoded by paed:G5B38_11370.
- ACTN + NAD ⇌ DTYL + NADH + H+ in the cytosol. Acetoin:NAD+ oxidoreductase (EC 1.1.1.-, 1.1.1.304, 1.1.1.5), encoded by paed:G5B38_11370.
- Butanal + NAD + CoA ⇌ NADH + H+ + Butyryl-CoA in the cytosol. butanal dehydrogenase (EC 1.2.1.10, 1.2.1.57, 1.2.1.87), encoded by caz:CARG_03200.